ecModel_batch (Yeast-Species-GEMs, ec_Saccharomyces_cerevisiae_GEM): Glycerolipid metabolism (part 1 of 7)
Organism: Saccharomyces cerevisiae S288C
809 reactions and 31 genes.

reaction | equation | compartment | EC | gene rule | PMID
arm_r_0168: aldehyde dehydrogenase (2-methylbutanol, NADP) (arm) | 2-methylbutanal + H+ + NADPH => pmet_r_0168 | cytoplasm | - | ADH7 or YPR1 or ADH6 or GCY1 | -
r_0168No1: aldehyde dehydrogenase (2-methylbutanol, NADP) (No1) | pmet_r_0168 + 4.2735e-05 prot_P25377 => 2-methylbutanol + NADP(+) | cytoplasm | - | ADH7 | -
arm_r_0173: aldehyde dehydrogenase (acetaldehyde, NADP) (arm) | acetaldehyde + H2O + NADP(+) => pmet_r_0173 | cytoplasm | - | ALD5 or ALD4 or ALD6 | -
r_0173No1: aldehyde dehydrogenase (acetaldehyde, NADP) (No1) | pmet_r_0173 + 7.7375e-06 prot_P40047 => acetate + 2 H+ + NADPH | cytoplasm | - | ALD5 | -
r_0173No2: aldehyde dehydrogenase (acetaldehyde, NADP) (No2) | pmet_r_0173 + 7.7375e-06 prot_P46367 => acetate + 2 H+ + NADPH | cytoplasm | - | ALD4 | -
r_0173No3: aldehyde dehydrogenase (acetaldehyde, NADP) (No3) | pmet_r_0173 + 3.655e-06 prot_P54115 => acetate + 2 H+ + NADPH | cytoplasm | - | ALD6 | -
arm_r_0177: aldehyde dehydrogenase (indole-3-acetaldehyde, NADP) (arm) | H2O + indol-3-ylacetaldehyde + NADP(+) => pmet_r_0177 | cytoplasm | - | ALD5 or ALD4 or ALD6 | -
r_0177No1: aldehyde dehydrogenase (indole-3-acetaldehyde, NADP) (No1) | 3.9085e-06 prot_P40047 + pmet_r_0177 => 2 H+ + indole-3-acetate + NADPH | cytoplasm | - | ALD5 | -
r_0177No2: aldehyde dehydrogenase (indole-3-acetaldehyde, NADP) (No2) | 3.9085e-06 prot_P46367 + pmet_r_0177 => 2 H+ + indole-3-acetate + NADPH | cytoplasm | - | ALD4 | -
r_0177No3: aldehyde dehydrogenase (indole-3-acetaldehyde, NADP) (No3) | 3.655e-06 prot_P54115 + pmet_r_0177 => 2 H+ + indole-3-acetate + NADPH | cytoplasm | - | ALD6 | -
arm_r_0487: glycerol dehydrogenase (NADP-dependent) (arm) | glycerol + NADP(+) => pmet_r_0487 | cytoplasm | - | YPR1 or GCY1 | -
r_0487No1: glycerol dehydrogenase (NADP-dependent) (No1) | 0.00045389 prot_Q12458 + pmet_r_0487 => glycerone + H+ + NADPH | cytoplasm | - | YPR1 | -
arm_r_0354: dihydroxyacetone kinase (arm) | ATP + glycerone => pmet_r_0354 | cytoplasm | - | DAK2 or DAK1 | -
r_0354No1: dihydroxyacetone kinase (No1) | pmet_r_0354 + 1.1564e-05 prot_P43550 => ADP + dihydroxyacetone phosphate + H+ | cytoplasm | - | DAK2 | -
r_0354No2: dihydroxyacetone kinase (No2) | pmet_r_0354 + 1.1564e-05 prot_P54838 => ADP + dihydroxyacetone phosphate + H+ | cytoplasm | - | DAK1 | -
r_0487No2: glycerol dehydrogenase (NADP-dependent) (No2) | 1.8624e-05 prot_P14065 + pmet_r_0487 => glycerone + H+ + NADPH | cytoplasm | - | GCY1 | -
r_0168No2: aldehyde dehydrogenase (2-methylbutanol, NADP) (No2) | 2.3641e-06 prot_Q12458 + pmet_r_0168 => 2-methylbutanol + NADP(+) | cytoplasm | - | YPR1 | -
r_0168No3: aldehyde dehydrogenase (2-methylbutanol, NADP) (No3) | pmet_r_0168 + 4.2735e-05 prot_Q04894 => 2-methylbutanol + NADP(+) | cytoplasm | - | ADH6 | -
r_0168No4: aldehyde dehydrogenase (2-methylbutanol, NADP) (No4) | 1.8624e-05 prot_P14065 + pmet_r_0168 => 2-methylbutanol + NADP(+) | cytoplasm | - | GCY1 | -
arm_r_0171: aldehyde dehydrogenase (2-phenylethanol, NADP) (arm) | H+ + NADPH + phenylacetaldehyde => pmet_r_0171 | cytoplasm | - | ADH7 or ADH6 | -
r_0171No1: aldehyde dehydrogenase (2-phenylethanol, NADP) (No1) | 4.2735e-05 prot_P25377 + pmet_r_0171 => 2-phenylethanol + NADP(+) | cytoplasm | - | ADH7 | -
r_0171No2: aldehyde dehydrogenase (2-phenylethanol, NADP) (No2) | 4.2735e-05 prot_Q04894 + pmet_r_0171 => 2-phenylethanol + NADP(+) | cytoplasm | - | ADH6 | -
arm_r_0174: aldehyde dehydrogenase (acetylaldehyde, NAD) (arm) | acetaldehyde + H2O + NAD => pmet_r_0174 | mitochondrion | - | ALD5 or ALD4 or ALD6 | -
r_0174No1: aldehyde dehydrogenase (acetylaldehyde, NAD) (No1) | 7.7375e-06 prot_P40047 [cytoplasm] + pmet_r_0174 [mitochondrion] => acetate [mitochondrion] + 2 H+ [mitochondrion] + NADH [mitochondrion] | several | - | ALD5 | -
r_0174No2: aldehyde dehydrogenase (acetylaldehyde, NAD) (No2) | 7.7375e-06 prot_P46367 [cytoplasm] + pmet_r_0174 [mitochondrion] => acetate [mitochondrion] + 2 H+ [mitochondrion] + NADH [mitochondrion] | several | - | ALD4 | -
r_0174No3: aldehyde dehydrogenase (acetylaldehyde, NAD) (No3) | 3.655e-06 prot_P54115 [cytoplasm] + pmet_r_0174 [mitochondrion] => acetate [mitochondrion] + 2 H+ [mitochondrion] + NADH [mitochondrion] | several | - | ALD6 | -
arm_r_0175: aldehyde dehydrogenase (acetylaldehyde, NADP) (arm) | acetaldehyde + H2O + NADP(+) => pmet_r_0175 | mitochondrion | - | ALD5 or ALD4 or ALD6 | -
r_0175No1: aldehyde dehydrogenase (acetylaldehyde, NADP) (No1) | 7.7375e-06 prot_P40047 [cytoplasm] + pmet_r_0175 [mitochondrion] => acetate [mitochondrion] + 2 H+ [mitochondrion] + NADPH [mitochondrion] | several | - | ALD5 | -
r_0175No2: aldehyde dehydrogenase (acetylaldehyde, NADP) (No2) | 7.7375e-06 prot_P46367 [cytoplasm] + pmet_r_0175 [mitochondrion] => acetate [mitochondrion] + 2 H+ [mitochondrion] + NADPH [mitochondrion] | several | - | ALD4 | -
r_0175No3: aldehyde dehydrogenase (acetylaldehyde, NADP) (No3) | 3.655e-06 prot_P54115 [cytoplasm] + pmet_r_0175 [mitochondrion] => acetate [mitochondrion] + 2 H+ [mitochondrion] + NADPH [mitochondrion] | several | - | ALD6 | -
arm_r_0176: aldehyde dehydrogenase (indole-3-acetaldehyde, NAD) (arm) | H2O + indol-3-ylacetaldehyde + NAD => pmet_r_0176 | mitochondrion | - | ALD5 or ALD4 or ALD6 | -
r_0176No1: aldehyde dehydrogenase (indole-3-acetaldehyde, NAD) (No1) | 3.9085e-06 prot_P40047 [cytoplasm] + pmet_r_0176 [mitochondrion] => 2 H+ [mitochondrion] + indole-3-acetate [mitochondrion] + NADH [mitochondrion] | several | - | ALD5 | -
r_0176No2: aldehyde dehydrogenase (indole-3-acetaldehyde, NAD) (No2) | 3.9085e-06 prot_P46367 [cytoplasm] + pmet_r_0176 [mitochondrion] => 2 H+ [mitochondrion] + indole-3-acetate [mitochondrion] + NADH [mitochondrion] | several | - | ALD4 | -
r_0176No3: aldehyde dehydrogenase (indole-3-acetaldehyde, NAD) (No3) | 3.655e-06 prot_P54115 [cytoplasm] + pmet_r_0176 [mitochondrion] => 2 H+ [mitochondrion] + indole-3-acetate [mitochondrion] + NADH [mitochondrion] | several | - | ALD6 | -
arm_r_0178: aldehyde dehydrogenase (indole-3-acetaldehyde, NADP) (arm) | H2O + indol-3-ylacetaldehyde + NADP(+) => pmet_r_0178 | mitochondrion | - | ALD5 or ALD4 or ALD6 | -
r_0178No1: aldehyde dehydrogenase (indole-3-acetaldehyde, NADP) (No1) | 3.9085e-06 prot_P40047 [cytoplasm] + pmet_r_0178 [mitochondrion] => 2 H+ [mitochondrion] + indole-3-acetate [mitochondrion] + NADPH [mitochondrion] | several | - | ALD5 | -
r_0178No2: aldehyde dehydrogenase (indole-3-acetaldehyde, NADP) (No2) | 3.9085e-06 prot_P46367 [cytoplasm] + pmet_r_0178 [mitochondrion] => 2 H+ [mitochondrion] + indole-3-acetate [mitochondrion] + NADPH [mitochondrion] | several | - | ALD4 | -
r_0178No3: aldehyde dehydrogenase (indole-3-acetaldehyde, NADP) (No3) | 3.655e-06 prot_P54115 [cytoplasm] + pmet_r_0178 [mitochondrion] => 2 H+ [mitochondrion] + indole-3-acetate [mitochondrion] + NADPH [mitochondrion] | several | - | ALD6 | -
arm_r_0181: aldehyde dehydrogenase (isoamyl alcohol, NADP) (arm) | 3-methylbutanal + H+ + NADPH => pmet_r_0181 | cytoplasm | - | ADH7 or ADH6 | -
r_0181No1: aldehyde dehydrogenase (isoamyl alcohol, NADP) (No1) | 2.8993e-08 prot_P25377 + pmet_r_0181 => isoamylol + NADP(+) | cytoplasm | - | ADH7 | -
r_0181No2: aldehyde dehydrogenase (isoamyl alcohol, NADP) (No2) | 2.8993e-08 prot_Q04894 + pmet_r_0181 => isoamylol + NADP(+) | cytoplasm | - | ADH6 | -
arm_r_0184: aldehyde dehydrogenase (isobutyl alcohol, NADP) (arm) | H+ + isobutyraldehyde + NADPH => pmet_r_0184 | cytoplasm | - | ADH7 or ADH6 | -
r_0184No1: aldehyde dehydrogenase (isobutyl alcohol, NADP) (No1) | 4.2735e-05 prot_P25377 + pmet_r_0184 => isobutanol + NADP(+) | cytoplasm | - | ADH7 | -
r_0184No2: aldehyde dehydrogenase (isobutyl alcohol, NADP) (No2) | 4.2735e-05 prot_Q04894 + pmet_r_0184 => isobutanol + NADP(+) | cytoplasm | - | ADH6 | -
arm_r_0201: Aminobutyraldehyde dehydrogenase (arm) | 4-aminobutanal + H2O + NAD => pmet_r_0201 | mitochondrion | - | ALD5 or ALD4 or ALD6 | -
r_0201No1: Aminobutyraldehyde dehydrogenase (No1) | 3.9085e-06 prot_P40047 [cytoplasm] + pmet_r_0201 [mitochondrion] => gamma-aminobutyrate [mitochondrion] + 2 H+ [mitochondrion] + NADH [mitochondrion] | several | - | ALD5 | -
r_0201No2: Aminobutyraldehyde dehydrogenase (No2) | 3.9085e-06 prot_P46367 [cytoplasm] + pmet_r_0201 [mitochondrion] => gamma-aminobutyrate [mitochondrion] + 2 H+ [mitochondrion] + NADH [mitochondrion] | several | - | ALD4 | -
r_0201No3: Aminobutyraldehyde dehydrogenase (No3) | 3.655e-06 prot_P54115 [cytoplasm] + pmet_r_0201 [mitochondrion] => gamma-aminobutyrate [mitochondrion] + 2 H+ [mitochondrion] + NADH [mitochondrion] | several | - | ALD6 | -
arm_r_2308: glycerol-3-phosphate acyltransferase (16:0), ER membrane (arm) | palmitoyl-CoA + glycerol 3-phosphate => pmet_r_2308 | endoplasmic reticulum membrane | - | SCT1 or GPT2 | -
r_2308No1: glycerol-3-phosphate acyltransferase (16:0), ER membrane (No1) | pmet_r_2308 [endoplasmic reticulum membrane] + 0.0030259 prot_P32784 [cytoplasm] => CoA [endoplasmic reticulum membrane] + 1-acyl-sn-glycerol 3-phosphate (16:0) [endoplasmic reticulum membrane] | several | - | SCT1 | -
r_2332No1: 1-acyl-sn-glycerol-3-phosphate acyltransferase (1-16:0, 2-16:1), ER membrane (No1) | palmitoleoyl-CoA(4-) [endoplasmic reticulum membrane] + 1-acyl-sn-glycerol 3-phosphate (16:0) [endoplasmic reticulum membrane] + 8.2305e-06 prot_Q08548 [cytoplasm] => CoA [endoplasmic reticulum membrane] + phosphatidate (1-16:0, 2-16:1) [endoplasmic reticulum membrane] | several | - | ALE1 | -
r_2344No1: PA phosphatase (1-16:0, 2-16:1), ER membrane (No1) | H2O [endoplasmic reticulum membrane] + phosphatidate (1-16:0, 2-16:1) [endoplasmic reticulum membrane] + 2.4002e-05 prot_P32567 [cytoplasm] => phosphate [endoplasmic reticulum membrane] + diglyceride (1-16:0, 2-16:1) [endoplasmic reticulum membrane] | several | - | PAH1 | -
arm_r_2368: diacylglycerol acyltransferase (1-16:0, 2-16:1, 3-16:0), ER membrane (arm) | palmitoyl-CoA + diglyceride (1-16:0, 2-16:1) => pmet_r_2368 | endoplasmic reticulum membrane | - | ARE1 or ARE2 or DGA1 | -
r_2368No1: diacylglycerol acyltransferase (1-16:0, 2-16:1, 3-16:0), ER membrane (No1) | 2.69e-08 prot_P25628 [cytoplasm] + pmet_r_2368 [endoplasmic reticulum membrane] => CoA [endoplasmic reticulum membrane] + triglyceride (1-16:0, 2-16:1, 3-16:0) [endoplasmic reticulum membrane] | several | - | ARE1 | -
r_2368No2: diacylglycerol acyltransferase (1-16:0, 2-16:1, 3-16:0), ER membrane (No2) | 2.69e-08 prot_P53629 [cytoplasm] + pmet_r_2368 [endoplasmic reticulum membrane] => CoA [endoplasmic reticulum membrane] + triglyceride (1-16:0, 2-16:1, 3-16:0) [endoplasmic reticulum membrane] | several | - | ARE2 | -
r_2368No3: diacylglycerol acyltransferase (1-16:0, 2-16:1, 3-16:0), ER membrane (No3) | pmet_r_2368 [endoplasmic reticulum membrane] + 0.00032051 prot_Q08650 [cytoplasm] => CoA [endoplasmic reticulum membrane] + triglyceride (1-16:0, 2-16:1, 3-16:0) [endoplasmic reticulum membrane] | several | - | DGA1 | -
arm_r_2376: diacylglycerol acyltransferase (1-16:0, 2-16:1, 3-16:1), ER membrane (arm) | palmitoleoyl-CoA(4-) + diglyceride (1-16:0, 2-16:1) => pmet_r_2376 | endoplasmic reticulum membrane | - | ARE1 or ARE2 or DGA1 | -
r_2376No1: diacylglycerol acyltransferase (1-16:0, 2-16:1, 3-16:1), ER membrane (No1) | 2.69e-08 prot_P25628 [cytoplasm] + pmet_r_2376 [endoplasmic reticulum membrane] => CoA [endoplasmic reticulum membrane] + triglyceride (1-16:0, 2-16:1, 3-16:1) [endoplasmic reticulum membrane] | several | - | ARE1 | -
r_2884_REVNo1: PE (1-16:0, 2-16:1) diacylglycerol (1-16:0, 2-16:1) acyltransferase, ER membrane (reversible) (No1) | triglyceride (1-16:0, 2-16:1, 3-16:1) [endoplasmic reticulum membrane] + 1-acylglycerophosphoethanolamine (16:0) [endoplasmic reticulum membrane] + 0.080221 prot_P40345 [cytoplasm] => diglyceride (1-16:0, 2-16:1) [endoplasmic reticulum membrane] + phosphatidylethanolamine (1-16:0, 2-16:1) [endoplasmic reticulum membrane] | several | - | LRO1 | -
arm_r_2384: diacylglycerol acyltransferase (1-16:0, 2-16:1, 3-18:0), ER membrane (arm) | stearoyl-CoA + diglyceride (1-16:0, 2-16:1) => pmet_r_2384 | endoplasmic reticulum membrane | - | ARE1 or ARE2 or DGA1 | -
r_2384No1: diacylglycerol acyltransferase (1-16:0, 2-16:1, 3-18:0), ER membrane (No1) | 2.69e-08 prot_P25628 [cytoplasm] + pmet_r_2384 [endoplasmic reticulum membrane] => CoA [endoplasmic reticulum membrane] + triglyceride (1-16:0, 2-16:1, 3-18:0) [endoplasmic reticulum membrane] | several | - | ARE1 | -
r_2384No2: diacylglycerol acyltransferase (1-16:0, 2-16:1, 3-18:0), ER membrane (No2) | 2.69e-08 prot_P53629 [cytoplasm] + pmet_r_2384 [endoplasmic reticulum membrane] => CoA [endoplasmic reticulum membrane] + triglyceride (1-16:0, 2-16:1, 3-18:0) [endoplasmic reticulum membrane] | several | - | ARE2 | -
r_2384No3: diacylglycerol acyltransferase (1-16:0, 2-16:1, 3-18:0), ER membrane (No3) | 0.00032051 prot_Q08650 [cytoplasm] + pmet_r_2384 [endoplasmic reticulum membrane] => CoA [endoplasmic reticulum membrane] + triglyceride (1-16:0, 2-16:1, 3-18:0) [endoplasmic reticulum membrane] | several | - | DGA1 | -
arm_r_2392: diacylglycerol acyltransferase (1-16:0, 2-16:1, 3-18:1), ER membrane (arm) | oleoyl-CoA + diglyceride (1-16:0, 2-16:1) => pmet_r_2392 | endoplasmic reticulum membrane | - | ARE1 or ARE2 or DGA1 | -
r_2392No1: diacylglycerol acyltransferase (1-16:0, 2-16:1, 3-18:1), ER membrane (No1) | 2.69e-08 prot_P25628 [cytoplasm] + pmet_r_2392 [endoplasmic reticulum membrane] => CoA [endoplasmic reticulum membrane] + triglyceride (1-16:0, 2-16:1, 3-18:1) [endoplasmic reticulum membrane] | several | - | ARE1 | -
r_2888_REVNo1: PE (1-16:0, 2-18:1) diacylglycerol (1-16:0, 2-16:1) acyltransferase, ER membrane (reversible) (No1) | triglyceride (1-16:0, 2-16:1, 3-18:1) [endoplasmic reticulum membrane] + 1-acylglycerophosphoethanolamine (16:0) [endoplasmic reticulum membrane] + 0.080221 prot_P40345 [cytoplasm] => diglyceride (1-16:0, 2-16:1) [endoplasmic reticulum membrane] + phosphatidylethanolamine (1-16:0, 2-18:1) [endoplasmic reticulum membrane] | several | - | LRO1 | -
r_2884No1: PE (1-16:0, 2-16:1) diacylglycerol (1-16:0, 2-16:1) acyltransferase, ER membrane (No1) | diglyceride (1-16:0, 2-16:1) [endoplasmic reticulum membrane] + phosphatidylethanolamine (1-16:0, 2-16:1) [endoplasmic reticulum membrane] + 0.080221 prot_P40345 [cytoplasm] => triglyceride (1-16:0, 2-16:1, 3-16:1) [endoplasmic reticulum membrane] + 1-acylglycerophosphoethanolamine (16:0) [endoplasmic reticulum membrane] | several | - | LRO1 | -
r_2885_REVNo1: PE (1-16:1, 2-16:1) diacylglycerol (1-16:0, 2-16:1) acyltransferase, ER membrane (reversible) (No1) | triglyceride (1-16:0, 2-16:1, 3-16:1) [endoplasmic reticulum membrane] + 1-acylglycerophosphoethanolamine (16:1) [endoplasmic reticulum membrane] + 0.080221 prot_P40345 [cytoplasm] => diglyceride (1-16:0, 2-16:1) [endoplasmic reticulum membrane] + phosphatidylethanolamine (1-16:1, 2-16:1) [endoplasmic reticulum membrane] | several | - | LRO1 | -
r_2885No1: PE (1-16:1, 2-16:1) diacylglycerol (1-16:0, 2-16:1) acyltransferase, ER membrane (No1) | diglyceride (1-16:0, 2-16:1) [endoplasmic reticulum membrane] + phosphatidylethanolamine (1-16:1, 2-16:1) [endoplasmic reticulum membrane] + 0.080221 prot_P40345 [cytoplasm] => triglyceride (1-16:0, 2-16:1, 3-16:1) [endoplasmic reticulum membrane] + 1-acylglycerophosphoethanolamine (16:1) [endoplasmic reticulum membrane] | several | - | LRO1 | -
r_2886_REVNo1: PE (1-18:0, 2-16:1) diacylglycerol (1-16:0, 2-16:1) acyltransferase, ER membrane (reversible) (No1) | triglyceride (1-16:0, 2-16:1, 3-16:1) [endoplasmic reticulum membrane] + 1-acylglycerophosphoethanolamine (18:0) [endoplasmic reticulum membrane] + 0.080221 prot_P40345 [cytoplasm] => diglyceride (1-16:0, 2-16:1) [endoplasmic reticulum membrane] + phosphatidylethanolamine (1-18:0, 2-16:1) [endoplasmic reticulum membrane] | several | - | LRO1 | -
r_2886No1: PE (1-18:0, 2-16:1) diacylglycerol (1-16:0, 2-16:1) acyltransferase, ER membrane (No1) | diglyceride (1-16:0, 2-16:1) [endoplasmic reticulum membrane] + phosphatidylethanolamine (1-18:0, 2-16:1) [endoplasmic reticulum membrane] + 0.080221 prot_P40345 [cytoplasm] => triglyceride (1-16:0, 2-16:1, 3-16:1) [endoplasmic reticulum membrane] + 1-acylglycerophosphoethanolamine (18:0) [endoplasmic reticulum membrane] | several | - | LRO1 | -
r_2887_REVNo1: PE (1-18:1, 2-16:1) diacylglycerol (1-16:0, 2-16:1) acyltransferase, ER membrane (reversible) (No1) | triglyceride (1-16:0, 2-16:1, 3-16:1) [endoplasmic reticulum membrane] + 1-acylglycerophosphoethanolamine (18:1) [endoplasmic reticulum membrane] + 0.080221 prot_P40345 [cytoplasm] => diglyceride (1-16:0, 2-16:1) [endoplasmic reticulum membrane] + phosphatidylethanolamine (1-18:1, 2-16:1) [endoplasmic reticulum membrane] | several | - | LRO1 | -
r_2887No1: PE (1-18:1, 2-16:1) diacylglycerol (1-16:0, 2-16:1) acyltransferase, ER membrane (No1) | diglyceride (1-16:0, 2-16:1) [endoplasmic reticulum membrane] + phosphatidylethanolamine (1-18:1, 2-16:1) [endoplasmic reticulum membrane] + 0.080221 prot_P40345 [cytoplasm] => triglyceride (1-16:0, 2-16:1, 3-16:1) [endoplasmic reticulum membrane] + 1-acylglycerophosphoethanolamine (18:1) [endoplasmic reticulum membrane] | several | - | LRO1 | -
r_2948_REVNo1: PC (1-16:0, 2-16:1) diacylglycerol (1-16:0, 2-16:1) acyltransferase, ER membrane (reversible) (No1) | triglyceride (1-16:0, 2-16:1, 3-16:1) [endoplasmic reticulum membrane] + 1-acylglycerophosphocholine (16:0) [endoplasmic reticulum membrane] + 0.080221 prot_P40345 [cytoplasm] => diglyceride (1-16:0, 2-16:1) [endoplasmic reticulum membrane] + phosphatidylcholine (1-16:0, 2-16:1) [endoplasmic reticulum membrane] | several | - | LRO1 | -
r_2888No1: PE (1-16:0, 2-18:1) diacylglycerol (1-16:0, 2-16:1) acyltransferase, ER membrane (No1) | diglyceride (1-16:0, 2-16:1) [endoplasmic reticulum membrane] + phosphatidylethanolamine (1-16:0, 2-18:1) [endoplasmic reticulum membrane] + 0.080221 prot_P40345 [cytoplasm] => triglyceride (1-16:0, 2-16:1, 3-18:1) [endoplasmic reticulum membrane] + 1-acylglycerophosphoethanolamine (16:0) [endoplasmic reticulum membrane] | several | - | LRO1 | -
r_2889_REVNo1: PE (1-16:1, 2-18:1) diacylglycerol (1-16:0, 2-16:1) acyltransferase, ER membrane (reversible) (No1) | triglyceride (1-16:0, 2-16:1, 3-18:1) [endoplasmic reticulum membrane] + 1-acylglycerophosphoethanolamine (16:1) [endoplasmic reticulum membrane] + 0.080221 prot_P40345 [cytoplasm] => diglyceride (1-16:0, 2-16:1) [endoplasmic reticulum membrane] + phosphatidylethanolamine (1-16:1, 2-18:1) [endoplasmic reticulum membrane] | several | - | LRO1 | -
r_2889No1: PE (1-16:1, 2-18:1) diacylglycerol (1-16:0, 2-16:1) acyltransferase, ER membrane (No1) | diglyceride (1-16:0, 2-16:1) [endoplasmic reticulum membrane] + phosphatidylethanolamine (1-16:1, 2-18:1) [endoplasmic reticulum membrane] + 0.080221 prot_P40345 [cytoplasm] => triglyceride (1-16:0, 2-16:1, 3-18:1) [endoplasmic reticulum membrane] + 1-acylglycerophosphoethanolamine (16:1) [endoplasmic reticulum membrane] | several | - | LRO1 | -
r_2890_REVNo1: PE (1-18:0, 2-18:1) diacylglycerol (1-16:0, 2-16:1) acyltransferase, ER membrane (reversible) (No1) | triglyceride (1-16:0, 2-16:1, 3-18:1) [endoplasmic reticulum membrane] + 1-acylglycerophosphoethanolamine (18:0) [endoplasmic reticulum membrane] + 0.080221 prot_P40345 [cytoplasm] => diglyceride (1-16:0, 2-16:1) [endoplasmic reticulum membrane] + phosphatidylethanolamine (1-18:0, 2-18:1) [endoplasmic reticulum membrane] | several | - | LRO1 | -
r_2890No1: PE (1-18:0, 2-18:1) diacylglycerol (1-16:0, 2-16:1) acyltransferase, ER membrane (No1) | diglyceride (1-16:0, 2-16:1) [endoplasmic reticulum membrane] + phosphatidylethanolamine (1-18:0, 2-18:1) [endoplasmic reticulum membrane] + 0.080221 prot_P40345 [cytoplasm] => triglyceride (1-16:0, 2-16:1, 3-18:1) [endoplasmic reticulum membrane] + 1-acylglycerophosphoethanolamine (18:0) [endoplasmic reticulum membrane] | several | - | LRO1 | -
r_2891_REVNo1: PE (1-18:1, 2-18:1) diacylglycerol (1-16:0, 2-16:1) acyltransferase, ER membrane (reversible) (No1) | triglyceride (1-16:0, 2-16:1, 3-18:1) [endoplasmic reticulum membrane] + 1-acylglycerophosphoethanolamine (18:1) [endoplasmic reticulum membrane] + 0.080221 prot_P40345 [cytoplasm] => diglyceride (1-16:0, 2-16:1) [endoplasmic reticulum membrane] + phosphatidylethanolamine (1-18:1, 2-18:1) [endoplasmic reticulum membrane] | several | - | LRO1 | -
r_2891No1: PE (1-18:1, 2-18:1) diacylglycerol (1-16:0, 2-16:1) acyltransferase, ER membrane (No1) | diglyceride (1-16:0, 2-16:1) [endoplasmic reticulum membrane] + phosphatidylethanolamine (1-18:1, 2-18:1) [endoplasmic reticulum membrane] + 0.080221 prot_P40345 [cytoplasm] => triglyceride (1-16:0, 2-16:1, 3-18:1) [endoplasmic reticulum membrane] + 1-acylglycerophosphoethanolamine (18:1) [endoplasmic reticulum membrane] | several | - | LRO1 | -
r_2952_REVNo1: PC (1-16:0, 2-18:1) diacylglycerol (1-16:0, 2-16:1) acyltransferase, ER membrane (reversible) (No1) | triglyceride (1-16:0, 2-16:1, 3-18:1) [endoplasmic reticulum membrane] + 1-acylglycerophosphocholine (16:0) [endoplasmic reticulum membrane] + 0.080221 prot_P40345 [cytoplasm] => diglyceride (1-16:0, 2-16:1) [endoplasmic reticulum membrane] + phosphatidylcholine (1-16:0, 2-18:1) [endoplasmic reticulum membrane] | several | - | LRO1 | -
r_2948No1: PC (1-16:0, 2-16:1) diacylglycerol (1-16:0, 2-16:1) acyltransferase, ER membrane (No1) | diglyceride (1-16:0, 2-16:1) [endoplasmic reticulum membrane] + phosphatidylcholine (1-16:0, 2-16:1) [endoplasmic reticulum membrane] + 0.080221 prot_P40345 [cytoplasm] => triglyceride (1-16:0, 2-16:1, 3-16:1) [endoplasmic reticulum membrane] + 1-acylglycerophosphocholine (16:0) [endoplasmic reticulum membrane] | several | - | LRO1 | -
r_2949_REVNo1: PC (1-16:1, 2-16:1) diacylglycerol (1-16:0, 2-16:1) acyltransferase, ER membrane (reversible) (No1) | triglyceride (1-16:0, 2-16:1, 3-16:1) [endoplasmic reticulum membrane] + 1-acylglycerophosphocholine (16:1) [endoplasmic reticulum membrane] + 0.080221 prot_P40345 [cytoplasm] => diglyceride (1-16:0, 2-16:1) [endoplasmic reticulum membrane] + phosphatidylcholine (1-16:1, 2-16:1) [endoplasmic reticulum membrane] | several | - | LRO1 | -
r_2949No1: PC (1-16:1, 2-16:1) diacylglycerol (1-16:0, 2-16:1) acyltransferase, ER membrane (No1) | diglyceride (1-16:0, 2-16:1) [endoplasmic reticulum membrane] + phosphatidylcholine (1-16:1, 2-16:1) [endoplasmic reticulum membrane] + 0.080221 prot_P40345 [cytoplasm] => triglyceride (1-16:0, 2-16:1, 3-16:1) [endoplasmic reticulum membrane] + 1-acylglycerophosphocholine (16:1) [endoplasmic reticulum membrane] | several | - | LRO1 | -
r_2950_REVNo1: PC (1-18:0, 2-16:1) diacylglycerol (1-16:0, 2-16:1) acyltransferase, ER membrane (reversible) (No1) | triglyceride (1-16:0, 2-16:1, 3-16:1) [endoplasmic reticulum membrane] + 1-acylglycerophosphocholine (18:0) [endoplasmic reticulum membrane] + 0.080221 prot_P40345 [cytoplasm] => diglyceride (1-16:0, 2-16:1) [endoplasmic reticulum membrane] + phosphatidylcholine (1-18:0, 2-16:1) [endoplasmic reticulum membrane] | several | - | LRO1 | -
r_2950No1: PC (1-18:0, 2-16:1) diacylglycerol (1-16:0, 2-16:1) acyltransferase, ER membrane (No1) | diglyceride (1-16:0, 2-16:1) [endoplasmic reticulum membrane] + phosphatidylcholine (1-18:0, 2-16:1) [endoplasmic reticulum membrane] + 0.080221 prot_P40345 [cytoplasm] => triglyceride (1-16:0, 2-16:1, 3-16:1) [endoplasmic reticulum membrane] + 1-acylglycerophosphocholine (18:0) [endoplasmic reticulum membrane] | several | - | LRO1 | -
r_2951_REVNo1: PC (1-18:1, 2-16:1) diacylglycerol (1-16:0, 2-16:1) acyltransferase, ER membrane (reversible) (No1) | triglyceride (1-16:0, 2-16:1, 3-16:1) [endoplasmic reticulum membrane] + 1-acylglycerophosphocholine (18:1) [endoplasmic reticulum membrane] + 0.080221 prot_P40345 [cytoplasm] => diglyceride (1-16:0, 2-16:1) [endoplasmic reticulum membrane] + phosphatidylcholine (1-18:1, 2-16:1) [endoplasmic reticulum membrane] | several | - | LRO1 | -
r_2951No1: PC (1-18:1, 2-16:1) diacylglycerol (1-16:0, 2-16:1) acyltransferase, ER membrane (No1) | diglyceride (1-16:0, 2-16:1) [endoplasmic reticulum membrane] + phosphatidylcholine (1-18:1, 2-16:1) [endoplasmic reticulum membrane] + 0.080221 prot_P40345 [cytoplasm] => triglyceride (1-16:0, 2-16:1, 3-16:1) [endoplasmic reticulum membrane] + 1-acylglycerophosphocholine (18:1) [endoplasmic reticulum membrane] | several | - | LRO1 | -
r_2955_REVNo1: PC (1-18:1, 2-18:1) diacylglycerol (1-16:0, 2-16:1) acyltransferase, ER membrane (reversible) (No1) | triglyceride (1-16:0, 2-16:1, 3-18:1) [endoplasmic reticulum membrane] + 1-acylglycerophosphocholine (18:1) [endoplasmic reticulum membrane] + 0.080221 prot_P40345 [cytoplasm] => diglyceride (1-16:0, 2-16:1) [endoplasmic reticulum membrane] + phosphatidylcholine (1-18:1, 2-18:1) [endoplasmic reticulum membrane] | several | - | LRO1 | -
r_2952No1: PC (1-16:0, 2-18:1) diacylglycerol (1-16:0, 2-16:1) acyltransferase, ER membrane (No1) | diglyceride (1-16:0, 2-16:1) [endoplasmic reticulum membrane] + phosphatidylcholine (1-16:0, 2-18:1) [endoplasmic reticulum membrane] + 0.080221 prot_P40345 [cytoplasm] => triglyceride (1-16:0, 2-16:1, 3-18:1) [endoplasmic reticulum membrane] + 1-acylglycerophosphocholine (16:0) [endoplasmic reticulum membrane] | several | - | LRO1 | -
r_2953_REVNo1: PC (1-16:1, 2-18:1) diacylglycerol (1-16:0, 2-16:1) acyltransferase, ER membrane (reversible) (No1) | triglyceride (1-16:0, 2-16:1, 3-18:1) [endoplasmic reticulum membrane] + 1-acylglycerophosphocholine (16:1) [endoplasmic reticulum membrane] + 0.080221 prot_P40345 [cytoplasm] => diglyceride (1-16:0, 2-16:1) [endoplasmic reticulum membrane] + phosphatidylcholine (1-16:1, 2-18:1) [endoplasmic reticulum membrane] | several | - | LRO1 | -
r_2953No1: PC (1-16:1, 2-18:1) diacylglycerol (1-16:0, 2-16:1) acyltransferase, ER membrane (No1) | diglyceride (1-16:0, 2-16:1) [endoplasmic reticulum membrane] + phosphatidylcholine (1-16:1, 2-18:1) [endoplasmic reticulum membrane] + 0.080221 prot_P40345 [cytoplasm] => triglyceride (1-16:0, 2-16:1, 3-18:1) [endoplasmic reticulum membrane] + 1-acylglycerophosphocholine (16:1) [endoplasmic reticulum membrane] | several | - | LRO1 | -
r_2954_REVNo1: PC (1-18:0, 2-18:1) diacylglycerol (1-16:0, 2-16:1) acyltransferase, ER membrane (reversible) (No1) | triglyceride (1-16:0, 2-16:1, 3-18:1) [endoplasmic reticulum membrane] + 1-acylglycerophosphocholine (18:0) [endoplasmic reticulum membrane] + 0.080221 prot_P40345 [cytoplasm] => diglyceride (1-16:0, 2-16:1) [endoplasmic reticulum membrane] + phosphatidylcholine (1-18:0, 2-18:1) [endoplasmic reticulum membrane] | several | - | LRO1 | -
r_2954No1: PC (1-18:0, 2-18:1) diacylglycerol (1-16:0, 2-16:1) acyltransferase, ER membrane (No1) | diglyceride (1-16:0, 2-16:1) [endoplasmic reticulum membrane] + phosphatidylcholine (1-18:0, 2-18:1) [endoplasmic reticulum membrane] + 0.080221 prot_P40345 [cytoplasm] => triglyceride (1-16:0, 2-16:1, 3-18:1) [endoplasmic reticulum membrane] + 1-acylglycerophosphocholine (18:0) [endoplasmic reticulum membrane] | several | - | LRO1 | -
r_2958_REVNo1: PC (1-18:0, 2-16:1) diacylglycerol (1-16:1, 2-16:1) acyltransferase, ER membrane (reversible) (No1) | triglyceride (1-16:1, 2-16:1, 3-16:1) [endoplasmic reticulum membrane] + 1-acylglycerophosphocholine (18:0) [endoplasmic reticulum membrane] + 0.080221 prot_P40345 [cytoplasm] => diglyceride (1-16:1, 2-16:1) [endoplasmic reticulum membrane] + phosphatidylcholine (1-18:0, 2-16:1) [endoplasmic reticulum membrane] | several | - | LRO1 | -
arm_r_2370: diacylglycerol acyltransferase (1-16:1, 2-16:1, 3-16:0), ER membrane (arm) | palmitoyl-CoA + diglyceride (1-16:1, 2-16:1) => pmet_r_2370 | endoplasmic reticulum membrane | - | ARE1 or ARE2 or DGA1 | -
r_2370No1: diacylglycerol acyltransferase (1-16:1, 2-16:1, 3-16:0), ER membrane (No1) | 2.69e-08 prot_P25628 [cytoplasm] + pmet_r_2370 [endoplasmic reticulum membrane] => CoA [endoplasmic reticulum membrane] + triglyceride (1-16:1, 2-16:1, 3-16:0) [endoplasmic reticulum membrane] | several | - | ARE1 | -
r_2370No2: diacylglycerol acyltransferase (1-16:1, 2-16:1, 3-16:0), ER membrane (No2) | 2.69e-08 prot_P53629 [cytoplasm] + pmet_r_2370 [endoplasmic reticulum membrane] => CoA [endoplasmic reticulum membrane] + triglyceride (1-16:1, 2-16:1, 3-16:0) [endoplasmic reticulum membrane] | several | - | ARE2 | -
r_2370No3: diacylglycerol acyltransferase (1-16:1, 2-16:1, 3-16:0), ER membrane (No3) | 0.00032051 prot_Q08650 [cytoplasm] + pmet_r_2370 [endoplasmic reticulum membrane] => CoA [endoplasmic reticulum membrane] + triglyceride (1-16:1, 2-16:1, 3-16:0) [endoplasmic reticulum membrane] | several | - | DGA1 | -
arm_r_2378: diacylglycerol acyltransferase (1-16:1, 2-16:1, 3-16:1), ER membrane (arm) | palmitoleoyl-CoA(4-) + diglyceride (1-16:1, 2-16:1) => pmet_r_2378 | endoplasmic reticulum membrane | - | ARE1 or ARE2 or DGA1 | -
r_2378No1: diacylglycerol acyltransferase (1-16:1, 2-16:1, 3-16:1), ER membrane (No1) | 2.69e-08 prot_P25628 [cytoplasm] + pmet_r_2378 [endoplasmic reticulum membrane] => CoA [endoplasmic reticulum membrane] + triglyceride (1-16:1, 2-16:1, 3-16:1) [endoplasmic reticulum membrane] | several | - | ARE1 | -
r_2892_REVNo1: PE (1-16:0, 2-16:1) diacylglycerol (1-16:1, 2-16:1) acyltransferase, ER membrane (reversible) (No1) | triglyceride (1-16:1, 2-16:1, 3-16:1) [endoplasmic reticulum membrane] + 1-acylglycerophosphoethanolamine (16:0) [endoplasmic reticulum membrane] + 0.080221 prot_P40345 [cytoplasm] => diglyceride (1-16:1, 2-16:1) [endoplasmic reticulum membrane] + phosphatidylethanolamine (1-16:0, 2-16:1) [endoplasmic reticulum membrane] | several | - | LRO1 | -
arm_r_2386: diacylglycerol acyltransferase (1-16:1, 2-16:1, 3-18:0), ER membrane (arm) | stearoyl-CoA + diglyceride (1-16:1, 2-16:1) => pmet_r_2386 | endoplasmic reticulum membrane | - | ARE1 or ARE2 or DGA1 | -
r_2386No1: diacylglycerol acyltransferase (1-16:1, 2-16:1, 3-18:0), ER membrane (No1) | 2.69e-08 prot_P25628 [cytoplasm] + pmet_r_2386 [endoplasmic reticulum membrane] => CoA [endoplasmic reticulum membrane] + triglyceride (1-16:1, 2-16:1, 3-18:0) [endoplasmic reticulum membrane] | several | - | ARE1 | -
r_2386No2: diacylglycerol acyltransferase (1-16:1, 2-16:1, 3-18:0), ER membrane (No2) | 2.69e-08 prot_P53629 [cytoplasm] + pmet_r_2386 [endoplasmic reticulum membrane] => CoA [endoplasmic reticulum membrane] + triglyceride (1-16:1, 2-16:1, 3-18:0) [endoplasmic reticulum membrane] | several | - | ARE2 | -
r_2386No3: diacylglycerol acyltransferase (1-16:1, 2-16:1, 3-18:0), ER membrane (No3) | 0.00032051 prot_Q08650 [cytoplasm] + pmet_r_2386 [endoplasmic reticulum membrane] => CoA [endoplasmic reticulum membrane] + triglyceride (1-16:1, 2-16:1, 3-18:0) [endoplasmic reticulum membrane] | several | - | DGA1 | -
arm_r_2394: diacylglycerol acyltransferase (1-16:1, 2-16:1, 3-18:1), ER membrane (arm) | oleoyl-CoA + diglyceride (1-16:1, 2-16:1) => pmet_r_2394 | endoplasmic reticulum membrane | - | ARE1 or ARE2 or DGA1 | -
r_2394No1: diacylglycerol acyltransferase (1-16:1, 2-16:1, 3-18:1), ER membrane (No1) | 2.69e-08 prot_P25628 [cytoplasm] + pmet_r_2394 [endoplasmic reticulum membrane] => CoA [endoplasmic reticulum membrane] + triglyceride (1-16:1, 2-16:1, 3-18:1) [endoplasmic reticulum membrane] | several | - | ARE1 | -
r_2896_REVNo1: PE (1-16:0, 2-18:1) diacylglycerol (1-16:1, 2-16:1) acyltransferase, ER membrane (reversible) (No1) | triglyceride (1-16:1, 2-16:1, 3-18:1) [endoplasmic reticulum membrane] + 1-acylglycerophosphoethanolamine (16:0) [endoplasmic reticulum membrane] + 0.080221 prot_P40345 [cytoplasm] => diglyceride (1-16:1, 2-16:1) [endoplasmic reticulum membrane] + phosphatidylethanolamine (1-16:0, 2-18:1) [endoplasmic reticulum membrane] | several | - | LRO1 | -
r_2892No1: PE (1-16:0, 2-16:1) diacylglycerol (1-16:1, 2-16:1) acyltransferase, ER membrane (No1) | diglyceride (1-16:1, 2-16:1) [endoplasmic reticulum membrane] + phosphatidylethanolamine (1-16:0, 2-16:1) [endoplasmic reticulum membrane] + 0.080221 prot_P40345 [cytoplasm] => triglyceride (1-16:1, 2-16:1, 3-16:1) [endoplasmic reticulum membrane] + 1-acylglycerophosphoethanolamine (16:0) [endoplasmic reticulum membrane] | several | - | LRO1 | -
r_2893_REVNo1: PE (1-16:1, 2-16:1) diacylglycerol (1-16:1, 2-16:1) acyltransferase, ER membrane (reversible) (No1) | triglyceride (1-16:1, 2-16:1, 3-16:1) [endoplasmic reticulum membrane] + 1-acylglycerophosphoethanolamine (16:1) [endoplasmic reticulum membrane] + 0.080221 prot_P40345 [cytoplasm] => diglyceride (1-16:1, 2-16:1) [endoplasmic reticulum membrane] + phosphatidylethanolamine (1-16:1, 2-16:1) [endoplasmic reticulum membrane] | several | - | LRO1 | -
r_2893No1: PE (1-16:1, 2-16:1) diacylglycerol (1-16:1, 2-16:1) acyltransferase, ER membrane (No1) | diglyceride (1-16:1, 2-16:1) [endoplasmic reticulum membrane] + phosphatidylethanolamine (1-16:1, 2-16:1) [endoplasmic reticulum membrane] + 0.080221 prot_P40345 [cytoplasm] => triglyceride (1-16:1, 2-16:1, 3-16:1) [endoplasmic reticulum membrane] + 1-acylglycerophosphoethanolamine (16:1) [endoplasmic reticulum membrane] | several | - | LRO1 | -
r_2894_REVNo1: PE (1-18:0, 2-16:1) diacylglycerol (1-16:1, 2-16:1) acyltransferase, ER membrane (reversible) (No1) | triglyceride (1-16:1, 2-16:1, 3-16:1) [endoplasmic reticulum membrane] + 1-acylglycerophosphoethanolamine (18:0) [endoplasmic reticulum membrane] + 0.080221 prot_P40345 [cytoplasm] => diglyceride (1-16:1, 2-16:1) [endoplasmic reticulum membrane] + phosphatidylethanolamine (1-18:0, 2-16:1) [endoplasmic reticulum membrane] | several | - | LRO1 | -
r_2894No1: PE (1-18:0, 2-16:1) diacylglycerol (1-16:1, 2-16:1) acyltransferase, ER membrane (No1) | diglyceride (1-16:1, 2-16:1) [endoplasmic reticulum membrane] + phosphatidylethanolamine (1-18:0, 2-16:1) [endoplasmic reticulum membrane] + 0.080221 prot_P40345 [cytoplasm] => triglyceride (1-16:1, 2-16:1, 3-16:1) [endoplasmic reticulum membrane] + 1-acylglycerophosphoethanolamine (18:0) [endoplasmic reticulum membrane] | several | - | LRO1 | -
r_2895_REVNo1: PE (1-18:1, 2-16:1) diacylglycerol (1-16:1, 2-16:1) acyltransferase, ER membrane (reversible) (No1) | triglyceride (1-16:1, 2-16:1, 3-16:1) [endoplasmic reticulum membrane] + 1-acylglycerophosphoethanolamine (18:1) [endoplasmic reticulum membrane] + 0.080221 prot_P40345 [cytoplasm] => diglyceride (1-16:1, 2-16:1) [endoplasmic reticulum membrane] + phosphatidylethanolamine (1-18:1, 2-16:1) [endoplasmic reticulum membrane] | several | - | LRO1 | -
r_2895No1: PE (1-18:1, 2-16:1) diacylglycerol (1-16:1, 2-16:1) acyltransferase, ER membrane (No1) | diglyceride (1-16:1, 2-16:1) [endoplasmic reticulum membrane] + phosphatidylethanolamine (1-18:1, 2-16:1) [endoplasmic reticulum membrane] + 0.080221 prot_P40345 [cytoplasm] => triglyceride (1-16:1, 2-16:1, 3-16:1) [endoplasmic reticulum membrane] + 1-acylglycerophosphoethanolamine (18:1) [endoplasmic reticulum membrane] | several | - | LRO1 | -
r_2956_REVNo1: PC (1-16:0, 2-16:1) diacylglycerol (1-16:1, 2-16:1) acyltransferase, ER membrane (reversible) (No1) | triglyceride (1-16:1, 2-16:1, 3-16:1) [endoplasmic reticulum membrane] + 1-acylglycerophosphocholine (16:0) [endoplasmic reticulum membrane] + 0.080221 prot_P40345 [cytoplasm] => diglyceride (1-16:1, 2-16:1) [endoplasmic reticulum membrane] + phosphatidylcholine (1-16:0, 2-16:1) [endoplasmic reticulum membrane] | several | - | LRO1 | -
r_2896No1: PE (1-16:0, 2-18:1) diacylglycerol (1-16:1, 2-16:1) acyltransferase, ER membrane (No1) | diglyceride (1-16:1, 2-16:1) [endoplasmic reticulum membrane] + phosphatidylethanolamine (1-16:0, 2-18:1) [endoplasmic reticulum membrane] + 0.080221 prot_P40345 [cytoplasm] => triglyceride (1-16:1, 2-16:1, 3-18:1) [endoplasmic reticulum membrane] + 1-acylglycerophosphoethanolamine (16:0) [endoplasmic reticulum membrane] | several | - | LRO1 | -
r_2897_REVNo1: PE (1-16:1, 2-18:1) diacylglycerol (1-16:1, 2-16:1) acyltransferase, ER membrane (reversible) (No1) | triglyceride (1-16:1, 2-16:1, 3-18:1) [endoplasmic reticulum membrane] + 1-acylglycerophosphoethanolamine (16:1) [endoplasmic reticulum membrane] + 0.080221 prot_P40345 [cytoplasm] => diglyceride (1-16:1, 2-16:1) [endoplasmic reticulum membrane] + phosphatidylethanolamine (1-16:1, 2-18:1) [endoplasmic reticulum membrane] | several | - | LRO1 | -
r_2897No1: PE (1-16:1, 2-18:1) diacylglycerol (1-16:1, 2-16:1) acyltransferase, ER membrane (No1) | diglyceride (1-16:1, 2-16:1) [endoplasmic reticulum membrane] + phosphatidylethanolamine (1-16:1, 2-18:1) [endoplasmic reticulum membrane] + 0.080221 prot_P40345 [cytoplasm] => triglyceride (1-16:1, 2-16:1, 3-18:1) [endoplasmic reticulum membrane] + 1-acylglycerophosphoethanolamine (16:1) [endoplasmic reticulum membrane] | several | - | LRO1 | -
r_2898_REVNo1: PE (1-18:0, 2-18:1) diacylglycerol (1-16:1, 2-16:1) acyltransferase, ER membrane (reversible) (No1) | triglyceride (1-16:1, 2-16:1, 3-18:1) [endoplasmic reticulum membrane] + 1-acylglycerophosphoethanolamine (18:0) [endoplasmic reticulum membrane] + 0.080221 prot_P40345 [cytoplasm] => diglyceride (1-16:1, 2-16:1) [endoplasmic reticulum membrane] + phosphatidylethanolamine (1-18:0, 2-18:1) [endoplasmic reticulum membrane] | several | - | LRO1 | -